Organism: Helianthus annuus
Source: MapMan bin assignment (PLAZA 5.0)

Genes assigned to this bin (8):
HanXRQChr08g0218941 HanXRQChr09g0249691 HanXRQChr12g0368831 HanXRQChr14g0456931 HanXRQChr09g0258061 HanXRQChr09g0245241 HanXRQChr15g0466701 HanXRQChr15g0496651

MapMan bin: Lipid metabolism > lipid degradation > phospholipase activities > phospholipase A2 activities > phospholipase A2 (pPLA2-III)
Identifier: 5.7.2.2.4
Parent bin: Lipid metabolism > lipid degradation > phospholipase activities > phospholipase A2 activities
